Peptidoglycan biosynthesis in Celeribacter ethanolicus

Class: Cell wall biogenesis. Proteins placed by automatic annotation (unreviewed entries).

Member: D-alanine--D-alanine ligase (EC 6.3.2.4). Genes: ddl (CEW89_00125, A0A291GHR5)
  2 D-alanine + ATP = D-alanyl-D-alanine + ADP + phosphate + H(+) [RHEA:11224]
Member: UDP-N-acetylmuramate dehydrogenase (EC 1.3.1.98). Genes: murB (CEW89_00120, A0A291G7M2)
  UDP-N-acetyl-alpha-D-muramate + NADP(+) = UDP-N-acetyl-3-O-(1-carboxyvinyl)-alpha-D-glucosamine + NADPH + H(+) [RHEA:12248]
Member: glutamate racemase (EC 5.1.1.3). Genes: murI (CEW89_06995, A0A291GB10)
  L-glutamate = D-glutamate [RHEA:12813]
Member: UDP-N-acetylmuramoyl-L-alanine--D-glutamate ligase (EC 6.3.2.9). Genes: murD (CEW89_00060, A0A291G7V7)
  UDP-N-acetyl-alpha-D-muramoyl-L-alanine + D-glutamate + ATP = UDP-N-acetyl-alpha-D-muramoyl-L-alanyl-D-glutamate + ADP + phosphate + H(+) [RHEA:16429]
Member: UDP-N-acetylglucosamine 1-carboxyvinyltransferase (EC 2.5.1.7). Genes: murA (CEW89_18010, A0A291GH20)
  phosphoenolpyruvate + UDP-N-acetyl-alpha-D-glucosamine = UDP-N-acetyl-3-O-(1-carboxyvinyl)-alpha-D-glucosamine + phosphate [RHEA:18681]
Member: UDP-N-acetylmuramate--L-alanine ligase (EC 6.3.2.8). Genes: murC (CEW89_00095, A0A291G7T6)
  UDP-N-acetyl-alpha-D-muramate + L-alanine + ATP = UDP-N-acetyl-alpha-D-muramoyl-L-alanine + ADP + phosphate + H(+) [RHEA:23372]
Member: UDP-N-acetylmuramoyl-L-alanyl-D-glutamate--2,6-diaminopimelate ligase (EC 6.3.2.13). Genes: murE (CEW89_00045, A0A291G782)
  UDP-N-acetyl-alpha-D-muramoyl-L-alanyl-D-glutamate + meso-2,6-diaminopimelate + ATP = UDP-N-acetyl-alpha-D-muramoyl-L-alanyl-gamma-D-glutamyl-meso-2,6-diaminopimelate + ADP + phosphate + H(+) [RHEA:23676]
Member: peptidoglycan glycosyltransferase (EC 2.4.99.28). Genes: CEW89_04805 (A0A291GA99), mtgA (CEW89_12510, A0A291GCN7), CEW89_14515 (A0A291GF78), mrdB (CEW89_16535, A0A291GFQ8)
  [GlcNAc-(1->4)-Mur2Ac(oyl-L-Ala-gamma-D-Glu-L-Lys-D-Ala-D-Ala)](n)-di-trans,octa-cis-undecaprenyl diphosphate + beta-D-GlcNAc-(1->4)-Mur2Ac(oyl-L-Ala-gamma-D-Glu-L-Lys-D-Ala-D-Ala)-di-trans,octa-cis-undecaprenyl diphosphate = [GlcNAc-(1->4)-Mur2Ac(oyl-L-Ala-gamma-D-Glu-L-Lys-D-Ala-D-Ala)](n+1)-di-trans,octa-cis-undecaprenyl diphosphate + di-trans,octa-cis-undecaprenyl diphosphate + H(+) [RHEA:23708]
Member: UDP-N-acetylmuramoyl-tripeptide--D-alanyl-D-alanine ligase (EC 6.3.2.10). Genes: murF (CEW89_00050, A0A291G7Q2)
  D-alanyl-D-alanine + UDP-N-acetyl-alpha-D-muramoyl-L-alanyl-gamma-D-glutamyl-meso-2,6-diaminopimelate + ATP = UDP-N-acetyl-alpha-D-muramoyl-L-alanyl-gamma-D-glutamyl-meso-2,6-diaminopimeloyl-D-alanyl-D-alanine + ADP + phosphate + H(+) [RHEA:28374]
Member: phospho-N-acetylmuramoyl-pentapeptide-transferase (EC 2.7.8.13). Genes: mraY (CEW89_00055, A0A291G7J7)
  UDP-N-acetyl-alpha-D-muramoyl-L-alanyl-gamma-D-glutamyl-meso-2,6-diaminopimeloyl-D-alanyl-D-alanine + di-trans,octa-cis-undecaprenyl phosphate = di-trans,octa-cis-undecaprenyl diphospho-N-acetyl-alpha-D-muramoyl-L-alanyl-D-glutamyl-meso-2,6-diaminopimeloyl-D-alanyl-D-alanine + UMP [RHEA:28386]
Member: undecaprenyldiphospho-muramoylpentapeptide beta-N-acetylglucosaminyltransferase (EC 2.4.1.227). Genes: murG (CEW89_00090, A0A291G7J9)
  di-trans,octa-cis-undecaprenyl diphospho-N-acetyl-alpha-D-muramoyl-L-alanyl-D-glutamyl-meso-2,6-diaminopimeloyl-D-alanyl-D-alanine + UDP-N-acetyl-alpha-D-glucosamine = di-trans,octa-cis-undecaprenyl diphospho-[N-acetyl-alpha-D-glucosaminyl-(1->4)]-N-acetyl-alpha-D-muramoyl-L-alanyl-D-glutamyl-meso-2,6-diaminopimeloyl-D-alanyl-D-alanine + UDP + H(+) [RHEA:31227]
Other members. Genes: CEW89_00485 (A0A291G7E1), CEW89_00885 (A0A291G7U9), CEW89_04010 (A0A291G9D6), mviN (CEW89_09940, A0A291GCC8), CEW89_09955 (A0A291GCI9), CEW89_12780 (A0A291GE66), CEW89_20325 (A0A291GHK8), CEW89_20555 (A0A291GHP4), CEW89_11905 (A0A291GHZ7), CEW89_12790 (A0A291GIL6), CEW89_20540 (A0A291GJ12)
